Organism: Kibdelosporangium phytohabitans. Proteins placed by automatic annotation (unreviewed entries).

Sub-pathway: L-leucine from 3-methyl-2-oxobutanoate
Step 1 of 4: 2-isopropylmalate synthase (EC 2.3.3.13). Genes: leuA (AOZ06_01330, A0A0N7F2G2)
  3-methyl-2-oxobutanoate + acetyl-CoA + H2O = (2S)-2-isopropylmalate + CoA + H(+) [RHEA:21524]
Step 2 of 4: 3-isopropylmalate dehydratase (EC 4.2.1.33). Genes: leuC (AOZ06_45250, A0A0N9I517), leuD (AOZ06_45245, A0A0N9IED5)
  (2R,3S)-3-isopropylmalate = (2S)-2-isopropylmalate [RHEA:32287]
Step 3 of 4: 3-isopropylmalate dehydrogenase (EC 1.1.1.85). Genes: leuB (AOZ06_45315, A0A0N7F535)
  (2R,3S)-3-isopropylmalate + NAD(+) = 4-methyl-2-oxopentanoate + CO2 + NADH [RHEA:32271]
Step 4 of 4: branched-chain-amino-acid transaminase (EC 2.6.1.42). Genes: AOZ06_13390 (A0A0N9HS72)
  L-isoleucine + 2-oxoglutarate = (S)-3-methyl-2-oxopentanoate + L-glutamate [RHEA:24801]
  L-valine + 2-oxoglutarate = 3-methyl-2-oxobutanoate + L-glutamate [RHEA:24813]
  L-leucine + 2-oxoglutarate = 4-methyl-2-oxopentanoate + L-glutamate [RHEA:18321]

Pathway: L-leucine biosynthesis (amino-acid biosynthesis) in Kibdelosporangium phytohabitans.
